Organism: Succinatimonas hippei YIT 12066. Proteins placed by automatic annotation (unreviewed entries).

Sub-pathway: phenylpyruvate from prephenate
Step 1 of 1: prephenate dehydratase (EC 4.2.1.51); chorismate mutase (EC 5.4.99.5). Genes: HMPREF9444_01707 (E8LLT6)
  prephenate + H(+) = 3-phenylpyruvate + CO2 + H2O [RHEA:21648]
  chorismate = prephenate [RHEA:13897]

Pathway: L-phenylalanine biosynthesis (amino-acid biosynthesis) in Succinatimonas hippei YIT 12066.
